Organism: Oryza sativa ssp. japonica
Source: MapMan bin assignment (PLAZA 5.0)

Genes assigned to this bin (1):
- LOC4327271 (protein ABC transporter 1, mitochondrial)

MapMan bin: Coenzyme metabolism > prenylquinone biosynthesis > accessory protein activities > ABC1-type kinase (COQ8)
Identifier: 7.8.5.2
Parent bin: Coenzyme metabolism > prenylquinone biosynthesis > accessory protein activities
